Glycolysis in Hymenobacter perfusus

Class: Carbohydrate degradation. Proteins placed by automatic annotation (unreviewed entries).

Sub-pathway: D-glyceraldehyde 3-phosphate and glycerone phosphate from D-glucose
Step 2 of 4: glucose-6-phosphate isomerase (EC 5.3.1.9). Genes: pgi (EI293_11335, A0A3R9MJ63)
  alpha-D-glucose 6-phosphate = beta-D-fructose 6-phosphate [RHEA:11816]
Step 3 of 4: 6-phosphofructokinase (EC 2.7.1.11). Genes: pfkA (EI293_11695, A0A3R9NU27)
  beta-D-fructose 6-phosphate + ATP = beta-D-fructose 1,6-bisphosphate + ADP + H(+) [RHEA:16109]
Step 4 of 4: fructose-bisphosphate aldolase (EC 4.1.2.13). Genes: fbaA (EI293_18195, A0A428K3A7)
  beta-D-fructose 1,6-bisphosphate = D-glyceraldehyde 3-phosphate + dihydroxyacetone phosphate [RHEA:14729]

Sub-pathway: D-glyceraldehyde 3-phosphate from glycerone phosphate
Step 1 of 1: triose-phosphate isomerase (EC 5.3.1.1). Genes: tpiA (EI293_14355, A0A428K9C0)
  D-glyceraldehyde 3-phosphate = dihydroxyacetone phosphate [RHEA:18585]

Sub-pathway: pyruvate from D-glyceraldehyde 3-phosphate
Step 2 of 5: phosphoglycerate kinase (EC 2.7.2.3). Genes: pgk (EI293_07105, A0A3R9V0T0)
  (2R)-3-phosphoglycerate + ATP = (2R)-3-phospho-glyceroyl phosphate + ADP [RHEA:14801]
Step 3 of 5: phosphoglycerate mutase (2,3-diphosphoglycerate-dependent) (EC 5.4.2.11); phosphoglycerate mutase (2,3-diphosphoglycerate-independent) (EC 5.4.2.12). Genes: gpmI (EI293_12385, A0A428K811)
  (2R)-2-phosphoglycerate = (2R)-3-phosphoglycerate [RHEA:15901]
Step 4 of 5: phosphopyruvate hydratase (EC 4.2.1.11). Genes: eno (EI293_02310, A0A428KI62)
  (2R)-2-phosphoglycerate = phosphoenolpyruvate + H2O [RHEA:10164]
Step 5 of 5: pyruvate kinase (EC 2.7.1.40). Genes: pyk (EI293_18240, A0A3R9N7J5)
  pyruvate + ATP = phosphoenolpyruvate + ADP + H(+) [RHEA:18157]
